Nitrogen metabolism in Xylaria hypoxylon

Class: Energy metabolism. Proteins placed by automatic annotation (unreviewed entries).

Member: glutamate synthase (NADH) (EC 1.4.1.14). Genes: E0Z10_g2688 (A0A4Z0Z5E6)
  2 L-glutamate + NAD(+) = L-glutamine + 2-oxoglutarate + NADH + H(+) [RHEA:13753]
